Reactions with no subsystem in Pseudomonas putida DLL E4
Subsystem of AGORA2 Pseudomonas putida DLL E4, a genome-scale metabolic model of Pseudomonas putida DLL E4, version 2.01. It holds 1 reaction.

- 0.0030965 10-Formyltetrahydrofolate + 0.0030965 2-Demethylmenaquinone 8 + 0.0030965 5-Methyltetrahydrofolate + 0.0030965 acyl carrier protein + 0.025011 Peptidoglycan polymer (n subunits) + 0.0030965 Adenosylcobalamin + 0.42793 L-alanine + 0.0030965 S-Adenosyl-L-methionine + 0.2467 L-arginine + 0.20083 L-asparagine + 0.20083 L-aspartate + 40.1102 ATP + 0.0030965 calcium(2+) + 0.0030965 Chloride + 0.010648 cardiolipin (tetraoctadecanoyl, n-C18:0) + 0.010648 cardiolipin (14-methyl-hexadecanoyl, anteiso-C17) + 0.010648 cardiolipin (15-methyl-hexadecanoyl, iso-C17) + 0.0030965 Coenzyme A + 0.0030965 Co2+ + 0.025011 core oligosaccharide lipid A + 0.084104 CTP + 0.0030965 Cu2+ + 0.076147 L-cysteine + 0.012025 dATP + 0.020012 dCTP + 0.020012 dGTP + DNA replication + 0.02504 dTDP-L-rhamnose + 0.012025 dTTP + 0.0030965 Flavin adenine dinucleotide oxidized + 0.0030965 Fe2+ + 0.0030965 Fe3+ + 0.21909 L-glutamine + 0.21909 L-glutamate + 0.50987 Glycine + 0.0030965 Reduced glutathione + 0.13541 GTP + 35.5403 Water + 0.079264 L-histidine + 0.2418 L-isoleucine + 0.0030965 potassium + 0.02504 KDO(2)-lipid IV(A) with laurate + 0.37539 L-leucine + 0.28544 L-lysine + 0.1278 L-methionine + 0.0030965 magnesium + 0.0030965 Mn2+ + 0.0030965 Menaquinone 8 + 0.0030965 Nicotinamide adenine dinucleotide + 0.0030965 Nicotinamide adenine dinucleotide phosphate + 0.010648 phosphatidylethanolamine (dioctadecanoyl, n-C18:0) + 0.010648 Phosphatidylethanolamine (14-methyl-hexadecanoyl, anteiso-C17) + 0.010648 Phosphatidylethanolamine (15-methyl-hexadecanoyl, iso-C17) + 0.010648 Phosphatidylglycerol (dioctadecanoyl, n-C18:0) + 0.010648 Phosphatidylglycerol (14-methyl-hexadecanoyl, anteiso-C17) + 0.010648 Phosphatidylglycerol (15-methyl-hexadecanoyl, iso-C17) + 0.15452 L-phenylalanine + 0.0030965 Protoheme + 0.18435 L-proline + Protein biosynthesis + 0.0030965 Putrescine + 0.0030965 Pyridoxal 5-phosphate + 0.0030965 Ubiquinone-8 + 0.0030965 Riboflavin + RNA transcription + 0.17946 L-serine + 0.0030965 Siroheme + 0.0030965 sulfate + 0.0030965 Spermidine + 0.0030965 5,6,7,8-Tetrahydrofolate + 0.0030965 Thiamine diphosphate + 0.21107 L-threonine + 0.047202 L-tryptophan + 0.12068 L-tyrosine + 0.025011 Undecaprenyl diphosphate + 0.090832 UTP + 0.35223 L-valine + 0.0030965 Zinc -> 0.025011 Peptidoglycan polymer (n-1 subunits) + 40 ADP + 0.0030965 apoprotein + Produced biomass + 0.0030965 Cobinamide + 0.0030965 5,6-Dimethylbenzimidazole + 40 proton + 39.9969 hydrogenphosphate + 0.48459 Diphosphate in the cytoplasm. bio1, no gene assigned.